Organism: Gasterosteus aculeatus aculeatus. Proteins placed by automatic annotation (unreviewed entries).

Other members. Genes: ENSGACG00000009195.2 (G3P3J3), ENSGACG00000017494.2 (G3PZS5)

Pathway: sulfate assimilation (sulfur metabolism) in Gasterosteus aculeatus aculeatus.
